(S)-3-hydroxy-3-methylglutaryl-CoA degradation in Drosophila busckii

Class: Metabolic intermediate metabolism. Proteins placed by automatic annotation (unreviewed entries).

Sub-pathway: acetoacetate from (S)-3-hydroxy-3-methylglutaryl-CoA
Step 1 of 1: hydroxymethylglutaryl-CoA lyase (EC 4.1.3.4). Genes: Dbus_chr2Lg563 (A0A0M4E097)
  (3S)-3-hydroxy-3-methylglutaryl-CoA = acetoacetate + acetyl-CoA [RHEA:24404]
